Purine synthesis in Lachnospiraceae nov ERR1022481
Subsystem of AGORA2 Lachnospiraceae nov ERR1022481, a genome-scale metabolic model of Lachnospiraceae nov ERR1022481, version 2.01. It holds 11 reactions and 9 genes.
Reactions are grouped by the subsystem they have in other AGORA2 strains.

1. adenylsuccinate lyase (ADSL1r), EC 4.3.2.2
   N6-(1,2-Dicarboxyethyl)-AMP <=> AMP + Fumarate  (cytoplasm)
   Genes: ERR1022481.contigs.RAST.CDS.1033
   Rhea 16856; KEGG R01083; MetaNetX MNXR95493

2. adenylosuccinate lyase (ADSL2r), EC 4.3.2.2
   (S)-2-[5-Amino-1-(5-phospho-D-ribosyl)imidazole-4-carboxamido]succinate <=> 5-Amino-1-(5-Phospho-D-ribosyl)imidazole-4-carboxamide + Fumarate  (cytoplasm)
   Genes: ERR1022481.contigs.RAST.CDS.1033
   MetaNetX MNXR95494

3. Phosphoribosylaminoimidazolecarboxamide Formyltransferase (AICART), EC 2.1.2.3
   10-Formyltetrahydrofolate + 5-Amino-1-(5-Phospho-D-ribosyl)imidazole-4-carboxamide <=> 5-Formamido-1-(5-phospho-D-ribosyl)imidazole-4-carboxamide + 5,6,7,8-Tetrahydrofolate  (cytoplasm)
   Genes: ERR1022481.contigs.RAST.CDS.2114 and ERR1022481.contigs.RAST.CDS.2114
   Rhea 22195; KEGG R04560; MetaNetX MNXR95639

4. IMP Cyclohydrolase (IMPC), EC 2.1.2.3, 3.5.4.10
   H2O + IMP <=> 5-Formamido-1-(5-phospho-D-ribosyl)imidazole-4-carboxamide  (cytoplasm)
   Genes: ERR1022481.contigs.RAST.CDS.2114 and ERR1022481.contigs.RAST.CDS.2114
   Rhea 18448; KEGG R01127; MetaNetX MNXR100783

5. Glutamine Phosphoribosyldiphosphate Amidotransferase (GLUPRT), EC 2.4.2.14
   L-glutamine + H2O + 5-Phospho-alpha-D-ribose 1-diphosphate => L-glutamate + Diphosphate + 5-Phospho-beta-D-ribosylamine  (cytoplasm)
   Genes: ERR1022481.contigs.RAST.CDS.1032
   Rhea 14908; KEGG R01072; MetaNetX MNXR100287

6. phosphoribosylglycinamide synthetase (PRAGS), EC 6.3.4.13
   ATP + Glycine + 5-Phospho-beta-D-ribosylamine => ADP + N1-(5-Phospho-D-ribosyl)glycinamide + H+ + phosphate  (cytoplasm)
   Genes: ERR1022481.contigs.RAST.CDS.2112
   MetaNetX MNXR69784

7. phosphoribosylglycinamide formyltransferase, irreversible (GARFTi), EC 2.1.2.2
   10-Formyltetrahydrofolate + N1-(5-Phospho-D-ribosyl)glycinamide => N2-Formyl-N1-(5-phospho-D-ribosyl)glycinamide + H+ + 5,6,7,8-Tetrahydrofolate  (cytoplasm)
   Genes: ERR1022481.contigs.RAST.CDS.2111
   MetaNetX MNXR2551

8. Phosphoribosylformylglycinamidine Synthase (PRFGS), EC 6.3.5.3
   ATP + N2-Formyl-N1-(5-phospho-D-ribosyl)glycinamide + L-glutamine + H2O => ADP + 2-(Formamido)-N1-(5-phospho-D-ribosyl)acetamidine + L-glutamate + H+ + phosphate  (cytoplasm)
   Genes: ERR1022481.contigs.RAST.CDS.1128 and ERR1022481.contigs.RAST.CDS.1128 and unknown gene
   MetaNetX MNXR103165

9. phosphoribosylaminoimidazole synthase (PRAIS), EC 6.3.3.1
   ATP + 2-(Formamido)-N1-(5-phospho-D-ribosyl)acetamidine => ADP + 5-amino-1-(5-phospho-D-ribosyl)imidazole + 2 H+ + phosphate  (cytoplasm)
   Genes: ERR1022481.contigs.RAST.CDS.2110
   MetaNetX MNXR103157

10. Phosphoribosylaminoimidazole carboxylase (AIRC4), EC 4.1.1.21
   5-amino-1-(5-phospho-D-ribosyl)imidazole + ATP + Bicarbonate => 5-amino-1-(5-phospho-D-ribosyl)imidazole-4-carboxylate + ADP + H+ + phosphate  (cytoplasm)
   Genes: ERR1022481.contigs.RAST.CDS.2109 and unknown gene
   MetaNetX MNXR79878

11. phosphoribosylaminoimidazolesuccinocarboxamide synthase (PRASCSi), EC 6.3.2.6
   5-amino-1-(5-phospho-D-ribosyl)imidazole-4-carboxylate + L-aspartate + ATP => (S)-2-[5-Amino-1-(5-phospho-D-ribosyl)imidazole-4-carboxamido]succinate + ADP + H+ + phosphate  (cytoplasm)
   Genes: ERR1022481.contigs.RAST.CDS.2819
   MetaNetX MNXR103158

Genes: ERR1022481.contigs.RAST.CDS.1033, ERR1022481.contigs.RAST.CDS.2114, ERR1022481.contigs.RAST.CDS.2109, ERR1022481.contigs.RAST.CDS.2111, ERR1022481.contigs.RAST.CDS.1032, ERR1022481.contigs.RAST.CDS.2112, ERR1022481.contigs.RAST.CDS.2110, ERR1022481.contigs.RAST.CDS.2819, ERR1022481.contigs.RAST.CDS.1128